Organism: Streptomyces alboflavus. Proteins placed by automatic annotation (unreviewed entries).

Sub-pathway: AMP from IMP
Step 1 of 2: adenylosuccinate synthase (EC 6.3.4.4). Genes: purA (SMD44_04648, A0A1Z1WFM0)
  IMP + L-aspartate + GTP = N(6)-(1,2-dicarboxyethyl)-AMP + GDP + phosphate + 2 H(+) [RHEA:15753]
Step 2 of 2: adenylosuccinate lyase (EC 4.3.2.2). Genes: purB (SMD44_01254, A0A1Z1W620)
  N(6)-(1,2-dicarboxyethyl)-AMP = fumarate + AMP [RHEA:16853]
  (2S)-2-[5-amino-1-(5-phospho-beta-D-ribosyl)imidazole-4-carboxamido]succinate = 5-amino-1-(5-phospho-beta-D-ribosyl)imidazole-4-carboxamide + fumarate [RHEA:23920]

Pathway: AMP biosynthesis via de novo pathway (purine metabolism) in Streptomyces alboflavus.
